One subsystem of EMBL GEMs Roseovarius aestuarii CECT 7745, a genome-scale metabolic model of Roseovarius aestuarii CECT 7745: 12 reactions and 19 genes.
The model file names no subsystems; reactions are grouped by the subsystem or pathway that their identifiers have in BiGG, VMH, KEGG or MetaCyc, so a group may be only a fragment of its pathway.

1. Alanyl aminopeptidase (cys-gly), EC 3.4.13.18
   Cys-Gly + H2O → L-Cysteine + Glycine  (cytosol)
   Genes: WP_085799658.1 or WP_085800337.1 or WP_085800423.1

2. Cysteine synthase  Thiosulfate, EC 2.5.1.47, 2.5.1.49, 4.2.99.8
   O-Acetyl-L-serine + Reduced thioredoxin + Thiosulfate ⇌ Acetate + L-Cysteine + H+ + Sulfite + Oxidized thioredoxin  (cytosol)
   Genes: WP_085798802.1

3. Cysteine Desulfhydrase, EC 4.4.1.8
   L-Cysteine + H2O → Hydrogen sulfide + Ammonium + Pyruvate  (cytosol)
   Genes: WP_085798694.1

4. Cysteine synthase, EC 2.5.1.65
   O-Acetyl-L-serine + Hydrogen sulfide → Acetate + L-Cysteine + H+  (cytosol)
   Genes: WP_085798260.1 or WP_085798802.1 or WP_085799013.1 or WP_085801185.1

5. Cysteine synthase, EC 2.5.1.47, 2.5.1.65
   O-Acetyl-L-serine + Hydrogen sulfide → Acetate + L-Cysteine  (cytosol)
   Genes: WP_085798802.1

6. Sulfate adenyltransferase, EC 2.7.7.4
   ATP + GTP + H2O + Sulfate → Adenosine 5'-phosphosulfate + GDP + Phosphate + Diphosphate  (cytosol)
   Genes: WP_085802657.1

7. Adenylyl-sulfate kinase, EC 2.7.1.25
   Adenosine 5'-phosphosulfate + ATP → ADP + H+ + 3'-Phosphoadenylyl sulfate  (cytosol)
   Genes: WP_085801742.1

8. Phosphoadenylyl-sulfate reductase (thioredoxin), EC 1.8.4.8
   3'-Phosphoadenylyl sulfate + Reduced thioredoxin → 2 H+ + Adenosine 3',5'-bisphosphate + Sulfite + Oxidized thioredoxin  (cytosol)
   Genes: WP_085799041.1 or WP_085800032.1 or WP_085802262.1

9. 3',5'-bisphosphate nucleotidase, EC 3.1.3.7
   H2O + Adenosine 3',5'-bisphosphate → AMP + Phosphate  (cytosol)
   Genes: WP_085799891.1 or WP_085802145.1

10. Phosphoadenylyl-sulfate reductase (glutaredoxin), EC 1.8.4.8
   Glutaredoxin (reduced) + 3'-Phosphoadenylyl sulfate → Glutaredoxin (oxidized) + 2 H+ + Adenosine 3',5'-bisphosphate + Sulfite  (cytosol)
   Genes: WP_085799929.1

11. Serine O-acetyltransferase, EC 2.3.1.30
   Acetyl-CoA + L-Serine ⇌ O-Acetyl-L-serine + CoA  (cytosol)
   Genes: WP_085798918.1 or WP_085799050.1

12. O-acetyl-L-serine sulfhydrylase, EC 2.5.1.47
   O-Acetyl-L-serine + Thiosulfate → Acetate + S-Sulfo-L-cysteine  (cytosol)
   Genes: WP_085798802.1 or WP_085799842.1

Genes: WP_085801742.1, WP_085798802.1, WP_085799658.1, WP_085800337.1, WP_085800423.1, WP_085799891.1, WP_085802145.1, WP_085798694.1, WP_085798260.1, WP_085799013.1, WP_085801185.1, WP_085799041.1, WP_085800032.1, WP_085802262.1, WP_085799929.1, WP_085802657.1, WP_085798918.1, WP_085799050.1, WP_085799842.1

Subsystem: Cysteine Metabolism